Oribacterium_sp._NK2B42_[OrispNK2B42_FD]-draft (thh32/MiMiC2): acetaldehyde biosynthesis I
Organism: Oribacterium sp. NK2B42
19 reactions and 2 genes.

- NAD + Ethanol <-> H+ + NADH + Acetaldehyde in the cytosol. Ethanol:NAD+ oxidoreductase (EC 1.1.1.1), encoded by scaffold00024_26305_25106.
- NAD + Glycerol <-> H+ + NADH + D-Glyceraldehyde in the cytosol. Glycerol:NAD+ oxidoreductase (EC 1.1.1.1), encoded by scaffold00024_26305_25106.
- NAD + Retinol <-> H+ + NADH + Retinal in the cytosol. Retinol:NAD+ oxidoreductase (EC 1.1.1.1), encoded by scaffold00024_26305_25106.
- H+ + NADH + Propanal <-> NAD + Optal in the cytosol. Propane-1,3-diol:NAD+ 1-oxidoreductase (EC 1.1.1.202), encoded by scaffold00006_28590_29630 or scaffold00024_26305_25106.
- NAD + 2-phenylethanol <-> H+ + NADH + alpha-Tolualdehyde in the cytosol. Phenylethylalcohol:NAD+ oxidoreductase (EC 1.1.1.1), encoded by scaffold00024_26305_25106.
- NAD + Tyrosol <-> H+ + NADH + 4-Hydroxyphenylacetaldehyde in the cytosol. 4-Hydroxyphenylethanol:NAD+ oxidoreductase (EC 1.1.1.1), encoded by scaffold00024_26305_25106.
- NAD + 5beta-Cholestane-3alpha,7alpha,26-triol <-> H+ + NADH + 3alpha,7alpha-Dihydroxy-5beta-cholestan-26-al in the cytosol. rxn03282 (EC 1.1.1.1), encoded by scaffold00024_26305_25106.
- NAD + 3,4-Dihydroxyphenylethyleneglycol <-> H+ + NADH + 3,4-Dihydroxymandelaldehyde in the cytosol. 3,4-Dihydroxyphenylethyleneglycol:NAD+ oxidoreductase (EC 1.1.1.1), encoded by scaffold00024_26305_25106.
- NAD + Isoamyl alcohol <-> H+ + NADH + 3-Methylbutanal in the cytosol. 3-Methylbutanol:NAD(P) oxidoreductase (EC 1.1.1.1), encoded by scaffold00024_26305_25106.
- NAD + 1-Naphthalenemethanol <-> H+ + NADH + 1-Naphthaldehyde in the cytosol. 1-hydroxymethylnaphthalene:NAD+ oxidoreductase (EC 1.1.1.1), encoded by scaffold00024_26305_25106.
- NAD + (2-Naphthyl)methanol <-> H+ + NADH + 2-Naphthaldehyde in the cytosol. (2-naphthyl)methanol:NAD+ oxidoreductase (EC 1.1.1.1), encoded by scaffold00024_26305_25106.
- H+ + NADH + Chloral hydrate -> H2O + NAD + Trichloroethanol in the cytosol. Trichloroethanol:NAD+ oxidoreductase (EC 1.1.1.1), encoded by scaffold00024_26305_25106.
- NAD + Choline -> H+ + NADH + Betaine aldehyde in the cytosol. choline dehydrogenase (EC 1.1.1.1), encoded by scaffold00024_26305_25106.
- NADP + Choline <-> H+ + NADPH + Betaine aldehyde in the cytosol. rxn12191 (EC 1.1.1.1), encoded by scaffold00024_26305_25106.
- H+ + NADH + Aldophosphamide <-> NAD + Alcophosphamide in the cytosol. alcophosphamide:NAD+ oxidoreductase (EC 1.1.1.1), encoded by scaffold00024_26305_25106.
- NAD + 2-Phenyl-1,3-propanediol monocarbamate <-> H+ + NADH + 3-Carbamoyl-2-phenylpropionaldehyde in the cytosol. 2-phenyl-1,3-propanediol monocarbamate:NAD+ oxidoreductase (EC 1.1.1.1), encoded by scaffold00024_26305_25106.
- NAD + 4-Hydroxy-5-phenyltetrahydro-1,3-oxazin-2-one <-> H+ + NADH + 5-Phenyl-1,3-oxazinane-2,4-dione in the cytosol. 4-hydroxy-5-phenyltetrahydro-1,3-oxazin-2-one:NAD+ oxidoreductase (EC 1.1.1.1), encoded by scaffold00024_26305_25106.
- NAD + trans-3-Chloro-2-propene-1-ol <-> H+ + NADH + 3-Chloroallyl aldehyde in the cytosol. trans-3-Chloro-2-propene-1-ol:NAD+ oxidoreductase (EC 1.1.1.1), encoded by scaffold00024_26305_25106.
- NAD + cis-3-Chloro-2-propene-1-ol <-> H+ + NADH + cis-3-Chloroallyl aldehyde in the cytosol. cis-3-Chloro-2-propene-1-ol:NAD+ oxidoreductase (EC 1.1.1.1), encoded by scaffold00024_26305_25106.